A KEGG organism pathway
Organism: Tardibacter chloracetimidivorans (Prokaryotes > Bacteria > Alphaproteobacteria > Tardibacter)
Genes are placed on KEGG's reference pathway by orthology. The organism may not use every step.

[Genes]
* BSL82_12795: DNA polymerase III subunit epsilon [K02342; EC 2.7.7.7]
* BSL82_06470: DNA polymerase III subunit alpha [K02337; EC 2.7.7.7]
* BSL82_01495: DNA polymerase III subunit delta' [K02341; EC 2.7.7.7]
* BSL82_12900: DNA polymerase III subunit delta [K02340; EC 2.7.7.7]
* BSL82_01960: DNA polymerase III subunit chi [K02339; EC 2.7.7.7]
* BSL82_12500: DNA polymerase III subunit beta [K02338; EC 2.7.7.7]
* BSL82_02430: DNA polymerase III subunit beta [K02338; EC 2.7.7.7]
* BSL82_11425: replicative DNA helicase [K02314; EC 5.6.2.3]
* BSL82_06335: DNA primase [K02316; EC 2.7.7.101]
* BSL82_13430: single-stranded DNA-binding protein [K03111]
* BSL82_17880: single-stranded DNA-binding protein [K03111]
* BSL82_18285: single-stranded DNA-binding protein [K03111]
* BSL82_19370: single-stranded DNA-binding protein [K03111]
* BSL82_19700: single-stranded DNA-binding protein [K03111]
* BSL82_02375: single-stranded DNA-binding protein [K03111]
* BSL82_18865: single-stranded DNA-binding protein [K03111]
* BSL82_00940: ribonuclease HI [K03469; EC 3.1.26.4]
* BSL82_01010: ribonuclease HII [K03470; EC 3.1.26.4]
* BSL82_11450: DNA polymerase I [K02335; EC 2.7.7.7]

This pathway is DNA replication - Tardibacter chloracetimidivorans.
KEGG pathway sphj03030
Class: Genetic Information Processing > Replication and repair
